Organism: Panicum virgatum
Source: PlantRegMap (part 1 of 2)

Genes with the motif in their promoter (1675):
Pavir.9NG327400, Pavir.5KG425900, Pavir.7KG397100, Pavir.2NG452200, Pavir.5NG285500, Pavir.5NG167200, Pavir.4KG111600, Pavir.1KG541100, Pavir.5NG228700, Pavir.9KG581300, Pavir.6NG312900, Pavir.7NG259000, Pavir.J653000, Pavir.6KG087200, Pavir.2NG148400, Pavir.5KG405600, Pavir.9KG529200, Pavir.7KG133100, Pavir.8NG320600, Pavir.9KG011600, Pavir.5NG643200, Pavir.9KG655800, Pavir.3NG003700, Pavir.J267700, Pavir.6NG363100,
Pavir.3NG090100, Pavir.1NG507300, Pavir.3KG182500, Pavir.1NG269200, Pavir.3KG485900, Pavir.4KG303500, Pavir.5KG347900, Pavir.2NG111300, Pavir.9KG135400, Pavir.9NG357700, Pavir.9KG313100, Pavir.2NG363000, Pavir.3KG498500, Pavir.2KG041400, Pavir.2NG199800, Pavir.4NG215500, Pavir.1KG374000, Pavir.6KG176700, Pavir.3NG048200, Pavir.9KG566100, Pavir.2KG038400, Pavir.2KG059400, Pavir.6KG166000, Pavir.1NG489700, Pavir.1KG375500,
Pavir.7NG392400, Pavir.1KG021700, Pavir.4NG239000, Pavir.5KG601200, Pavir.4NG009700, Pavir.6NG128700, Pavir.5NG210800, Pavir.7KG134300, Pavir.5NG215700, Pavir.5NG473800, Pavir.9NG830300, Pavir.J426900, Pavir.2NG419600, Pavir.5NG207100, Pavir.8KG353600, Pavir.2NG309400, Pavir.2NG110400, Pavir.7KG338300, Pavir.1NG245100, Pavir.4KG252500, Pavir.J576200, Pavir.J250100, Pavir.6NG094600, Pavir.6NG144900, Pavir.5KG084300,
Pavir.J269100, Pavir.1KG550600, Pavir.1KG251400, Pavir.9NG154000, Pavir.5NG557000, Pavir.5NG017700, Pavir.1NG046900, Pavir.1NG553000, Pavir.8NG138000, Pavir.3NG080100, Pavir.8KG294400, Pavir.9NG813300, Pavir.7KG221400, Pavir.7NG329200, Pavir.J640200, Pavir.9NG397600, Pavir.8KG274000, Pavir.6KG302000, Pavir.4NG302200, Pavir.6KG074700, Pavir.1KG132700, Pavir.5KG493000, Pavir.J642800, Pavir.4NG058800, Pavir.6KG225900,
Pavir.4KG201600, Pavir.1KG371000, Pavir.5NG540600, Pavir.J766500, Pavir.6KG182900, Pavir.1KG048100, Pavir.7NG115900, Pavir.4NG148200, Pavir.9NG687100, Pavir.5NG551700, Pavir.2NG552700, Pavir.4KG046200, Pavir.8NG231200, Pavir.1NG457500, Pavir.4KG320900, Pavir.6KG358000, Pavir.5NG335000, Pavir.J265100, Pavir.4KG399000, Pavir.9KG362100, Pavir.5KG494800, Pavir.3KG480700, Pavir.8NG190800, Pavir.9KG079800, Pavir.4NG184500,
Pavir.5KG078700, Pavir.1KG453400, Pavir.J325600, Pavir.J473000, Pavir.5KG312900, Pavir.3KG470300, Pavir.J646300, Pavir.1NG277300, Pavir.1NG279500, Pavir.3NG000800, Pavir.3KG286700, Pavir.2KG174100, Pavir.J543200, Pavir.9NG107100, Pavir.8NG317100, Pavir.2NG390500, Pavir.J565600, Pavir.2KG537000, Pavir.2NG008600, Pavir.7NG068000, Pavir.4NG176700, Pavir.1NG355700, Pavir.7NG321400, Pavir.2KG103200, Pavir.7NG447300,
Pavir.2KG094800, Pavir.1KG328300, Pavir.9KG034600, Pavir.2NG335100, Pavir.8KG091900, Pavir.7NG089800, Pavir.4NG343700, Pavir.5KG151400, Pavir.5KG018600, Pavir.9KG297400, Pavir.8NG319100, Pavir.7NG021300, Pavir.J120300, Pavir.J059600, Pavir.9NG666800, Pavir.6NG252900, Pavir.3KG482500, Pavir.7NG175200, Pavir.9NG499800, Pavir.1KG227200, Pavir.9NG121800, Pavir.4KG098600, Pavir.2KG242200, Pavir.9NG368900, Pavir.3KG146100,
Pavir.2KG166200, Pavir.J661200, Pavir.1NG001600, Pavir.9KG371700, Pavir.6KG044700, Pavir.5KG239800, Pavir.9NG824800, Pavir.3KG382900, Pavir.2NG411300, Pavir.8NG117500, Pavir.3NG026100, Pavir.8NG038700, Pavir.9KG085700, Pavir.3NG266200, Pavir.9NG172500, Pavir.3KG148000, Pavir.8KG092300, Pavir.4NG139600, Pavir.8NG043200, Pavir.9NG700300, Pavir.6KG094000, Pavir.7KG230000, Pavir.1KG461900, Pavir.6KG245500, Pavir.5NG154200,
Pavir.2KG040300, Pavir.2NG241400, Pavir.1NG423800, Pavir.4KG370400, Pavir.3KG389700, Pavir.9KG275400, Pavir.8NG347600, Pavir.8KG279800, Pavir.6KG237300, Pavir.2NG610300, Pavir.3KG571900, Pavir.1NG557900, Pavir.6NG363200, Pavir.5KG309800, Pavir.9NG030600, Pavir.9NG649400, Pavir.2NG283000, Pavir.1KG512000, Pavir.2KG462800, Pavir.5NG218900, Pavir.2NG105600, Pavir.J235900, Pavir.4NG295900, Pavir.5KG393700, Pavir.3NG114900,
Pavir.J180700, Pavir.5NG387600, Pavir.2NG022200, Pavir.8NG333900, Pavir.3NG174800, Pavir.1KG274100, Pavir.9KG338400, Pavir.5NG144500, Pavir.2KG055400, Pavir.5NG136500, Pavir.6KG098200, Pavir.J361300, Pavir.J460000, Pavir.8KG016200, Pavir.4KG257300, Pavir.2NG512500, Pavir.3KG342000, Pavir.9NG282500, Pavir.7NG419100, Pavir.J158000, Pavir.3KG217400, Pavir.1KG282200, Pavir.9KG215100, Pavir.7KG176000, Pavir.3NG108300,
Pavir.2KG124100, Pavir.6KG128500, Pavir.6NG155300, Pavir.6KG036200, Pavir.2KG220100, Pavir.1KG060800, Pavir.1NG176400, Pavir.9NG386600, Pavir.6NG277000, Pavir.2KG006000, Pavir.1KG431900, Pavir.5KG669600, Pavir.5KG265600, Pavir.8KG285700, Pavir.9NG042700, Pavir.7KG126200, Pavir.1NG330700, Pavir.1KG321800, Pavir.8KG396100, Pavir.1NG482000, Pavir.5KG368800, Pavir.9NG293100, Pavir.4NG071300, Pavir.9NG024900, Pavir.3NG171100,
Pavir.7NG325700, Pavir.3NG029400, Pavir.1KG197800, Pavir.2NG132700, Pavir.7KG020400, Pavir.8KG196500, Pavir.2KG353600, Pavir.1NG105800, Pavir.9KG621300, Pavir.1KG064900, Pavir.7NG174500, Pavir.9NG164100, Pavir.8NG349500, Pavir.9NG087000, Pavir.9KG533400, Pavir.8KG120100, Pavir.5NG293100, Pavir.5NG350600, Pavir.4KG116900, Pavir.3NG253400, Pavir.8NG185500, Pavir.5KG282300, Pavir.6NG256800, Pavir.2NG297800, Pavir.1KG242200,
Pavir.4NG291200, Pavir.2KG258000, Pavir.3KG177700, Pavir.8KG306800, Pavir.9NG050900, Pavir.8KG120600, Pavir.6KG314000, Pavir.4KG091600, Pavir.9KG009400, Pavir.4NG179600, Pavir.9KG193300, Pavir.3NG315000, Pavir.2NG131800, Pavir.8KG344500, Pavir.8NG111600, Pavir.8NG088100, Pavir.5NG285200, Pavir.9NG356900, Pavir.9NG225100, Pavir.9KG438800, Pavir.J154700, Pavir.6KG125600, Pavir.9NG735400, Pavir.1KG060500, Pavir.3NG210800,
Pavir.9NG408100, Pavir.2KG039100, Pavir.1NG087300, Pavir.1NG162700, Pavir.6KG069500, Pavir.5NG224900, Pavir.9NG550200, Pavir.7NG383500, Pavir.5KG424000, Pavir.2NG142700, Pavir.3NG259000, Pavir.2NG361300, Pavir.4NG062200, Pavir.9NG511200, Pavir.3KG490000, Pavir.2NG293300, Pavir.6KG129200, Pavir.4KG148700, Pavir.3KG182600, Pavir.9KG386900, Pavir.3NG222500, Pavir.2NG309900, Pavir.5KG582800, Pavir.3KG237800, Pavir.6KG074600,
Pavir.9NG427700, Pavir.9KG224200, Pavir.J480700, Pavir.3KG213000, Pavir.5NG032800, Pavir.9KG030300, Pavir.7NG093000, Pavir.9NG215400, Pavir.2KG126300, Pavir.6KG339800, Pavir.5NG403600, Pavir.6KG064500, Pavir.4KG297300, Pavir.1NG558400, Pavir.J526600, Pavir.9NG612600, Pavir.6NG197400, Pavir.8KG290700, Pavir.9KG392000, Pavir.2NG328400, Pavir.1KG096200, Pavir.5NG257700, Pavir.6KG048300, Pavir.6NG228500, Pavir.2NG168200,
Pavir.J019600, Pavir.J226800, Pavir.1NG096400, Pavir.7NG005200, Pavir.3NG168700, Pavir.J199000, Pavir.2KG039500, Pavir.2NG484300, Pavir.3NG310300, Pavir.9NG728800, Pavir.2NG375900, Pavir.4KG261000, Pavir.9NG649000, Pavir.5NG108500, Pavir.J182800, Pavir.5KG229100, Pavir.1NG270900, Pavir.5NG360100, Pavir.1KG543100, Pavir.2KG038800, Pavir.5KG247500, Pavir.2NG125400, Pavir.1NG045200, Pavir.6NG180800, Pavir.J311000,
Pavir.1KG520000, Pavir.5KG230800, Pavir.5KG013000, Pavir.6NG223000, Pavir.3NG242100, Pavir.6KG198500, Pavir.2NG545500, Pavir.4KG159600, Pavir.3NG119800, Pavir.5NG622200, Pavir.8NG140800, Pavir.9KG452800, Pavir.3NG251700, Pavir.3NG218500, Pavir.9KG102600, Pavir.6KG400600, Pavir.9NG762800, Pavir.4NG086600, Pavir.6KG334000, Pavir.4KG255800, Pavir.5NG266200, Pavir.4KG073500, Pavir.1KG383000, Pavir.J500300, Pavir.5KG434300,
Pavir.9KG389000, Pavir.6KG014200, Pavir.3KG057700, Pavir.6KG394200, Pavir.5NG426000, Pavir.9NG082700, Pavir.7KG059100, Pavir.2KG147700, Pavir.6KG210400, Pavir.7KG138000, Pavir.9NG316300, Pavir.2NG352700, Pavir.3KG070900, Pavir.3NG013400, Pavir.2KG237200, Pavir.1KG427800, Pavir.9NG450900, Pavir.4NG294800, Pavir.5KG364100, Pavir.9KG385300, Pavir.6NG157000, Pavir.2KG258500, Pavir.1NG020600, Pavir.6KG097100, Pavir.2NG592900,
Pavir.1NG429800, Pavir.9NG755800, Pavir.1KG539400, Pavir.1KG228300, Pavir.2KG321700, Pavir.4KG031700, Pavir.6KG065100, Pavir.9KG332400, Pavir.3KG045500, Pavir.8KG289700, Pavir.7NG410000, Pavir.5NG392000, Pavir.2KG560500, Pavir.3KG054400, Pavir.4KG108700, Pavir.6KG150300, Pavir.8NG001600, Pavir.2NG634400, Pavir.1KG038100, Pavir.2NG218500, Pavir.9KG013600, Pavir.9KG006000, Pavir.2NG293400, Pavir.J557700, Pavir.9NG802000,
Pavir.J259600, Pavir.3KG023700, Pavir.1KG102400, Pavir.4NG013200, Pavir.5KG408300, Pavir.8KG307300, Pavir.2KG152800, Pavir.2KG509800, Pavir.5NG073200, Pavir.1KG147300, Pavir.7NG386500, Pavir.8KG193700, Pavir.8NG268300, Pavir.4KG389600, Pavir.8KG384100, Pavir.5KG115900, Pavir.2KG224300, Pavir.4KG151300, Pavir.8KG332800, Pavir.1NG194300, Pavir.7NG432000, Pavir.7NG080500, Pavir.2KG166300, Pavir.2KG551800, Pavir.2NG173600,
Pavir.4KG365700, Pavir.2KG470400, Pavir.4NG252600, Pavir.5NG014900, Pavir.5NG241600, Pavir.8NG004500, Pavir.5NG032200, Pavir.5NG262300, Pavir.1KG002700, Pavir.3NG103300, Pavir.9NG472100, Pavir.9NG441300, Pavir.8NG229700, Pavir.1NG356500, Pavir.3KG370800, Pavir.9KG465500, Pavir.7NG337100, Pavir.9NG430200, Pavir.9NG365300, Pavir.3KG453500, Pavir.9NG225300, Pavir.4KG120400, Pavir.2KG195000, Pavir.4KG347400, Pavir.4NG237100,
Pavir.5NG390700, Pavir.J099900, Pavir.1KG371100, Pavir.1KG155200, Pavir.9KG107700, Pavir.7KG118000, Pavir.5KG384000, Pavir.6NG039100, Pavir.2KG237000, Pavir.3KG231500, Pavir.5KG653600, Pavir.2KG381200, Pavir.2NG046700, Pavir.4KG202000, Pavir.4NG329800, Pavir.6NG315300, Pavir.1NG413000, Pavir.2NG462300, Pavir.5KG774100, Pavir.2NG319600, Pavir.7KG218700, Pavir.7NG260800, Pavir.5NG309500, Pavir.4KG194800, Pavir.5KG006400,
Pavir.5NG456800, Pavir.3NG208600, Pavir.4NG115300, Pavir.5KG542400, Pavir.8KG138000, Pavir.1KG314000, Pavir.3KG336800, Pavir.4NG203800, Pavir.9NG492100, Pavir.9KG122600, Pavir.J636700, Pavir.3KG000100, Pavir.8NG333200, Pavir.5KG003000, Pavir.6KG241400, Pavir.1NG082100, Pavir.6NG193300, Pavir.7NG269200, Pavir.4KG130900, Pavir.2NG437600, Pavir.5KG088200, Pavir.2NG248800, Pavir.3KG040100, Pavir.1NG216200, Pavir.1NG114200,
Pavir.9KG405400, Pavir.J658400, Pavir.8KG010800, Pavir.1NG467100, Pavir.2NG465800, Pavir.6NG213500, Pavir.2NG301800, Pavir.2NG525200, Pavir.2KG082100, Pavir.9NG198900, Pavir.J557600, Pavir.6KG067800, Pavir.8NG182900, Pavir.4KG216000, Pavir.5KG481500, Pavir.1NG065900, Pavir.7KG056400, Pavir.8KG394800, Pavir.9KG208900, Pavir.4NG181900, Pavir.4NG304400, Pavir.5KG704000, Pavir.5KG781500, Pavir.1NG127300, Pavir.1KG498100,
Pavir.1KG512300, Pavir.5NG096700, Pavir.3NG193800, Pavir.7KG243400, Pavir.2KG110100, Pavir.9NG563000, Pavir.3KG188800, Pavir.7KG066600, Pavir.6NG366400, Pavir.3KG335600, Pavir.7KG364500, Pavir.1NG212700, Pavir.J520000, Pavir.8NG032700, Pavir.2NG100800, Pavir.2NG000400, Pavir.2NG364800, Pavir.8NG104600, Pavir.4NG041600, Pavir.8NG121200, Pavir.6KG060900, Pavir.5KG424600, Pavir.1KG140300, Pavir.J011300, Pavir.9NG318700,
Pavir.5NG533800, Pavir.J534400, Pavir.1NG456500, Pavir.9KG082000, Pavir.5KG746000, Pavir.2NG538700, Pavir.2NG050700, Pavir.J468100, Pavir.5KG605500, Pavir.2NG389200, Pavir.2NG234300, Pavir.2NG590000, Pavir.8KG163100, Pavir.3NG258900, Pavir.3NG058700, Pavir.8KG152700, Pavir.5KG675300, Pavir.7KG355200, Pavir.6KG113000, Pavir.7KG053600, Pavir.2KG083500, Pavir.5KG265100, Pavir.9KG175400, Pavir.6KG052300, Pavir.8KG155300,
Pavir.3KG450600, Pavir.5NG641900, Pavir.9NG606500, Pavir.2KG114600, Pavir.3KG355000, Pavir.5NG061300, Pavir.6KG268200, Pavir.7NG394500, Pavir.2NG452600, Pavir.2NG531200, Pavir.2NG189500, Pavir.8KG169500, Pavir.1KG465900, Pavir.4KG342300, Pavir.2NG384000, Pavir.2KG240700, Pavir.4KG098000, Pavir.3NG125400, Pavir.3KG286300, Pavir.J677400, Pavir.9NG745800, Pavir.1NG163400, Pavir.3KG513000, Pavir.6KG192400, Pavir.5KG548400,
Pavir.3NG108600, Pavir.3NG285900, Pavir.2KG433200, Pavir.9NG621300, Pavir.5KG450100, Pavir.6KG409100, Pavir.5KG444800, Pavir.8KG086000, Pavir.2NG383600, Pavir.5KG703400, Pavir.9NG794100, Pavir.4KG059700, Pavir.1NG116600, Pavir.4NG338900, Pavir.8NG062600, Pavir.6NG151700, Pavir.4NG192800, Pavir.2KG417600, Pavir.6KG214900, Pavir.9NG813700, Pavir.3NG032100, Pavir.9KG499500, Pavir.6KG285900, Pavir.5NG375800, Pavir.9NG324600,
Pavir.J026500, Pavir.5NG594200, Pavir.6KG322700, Pavir.4KG101500, Pavir.3KG078400, Pavir.6KG171400, Pavir.2NG392900, Pavir.3NG285300, Pavir.5KG195500, Pavir.6KG012200, Pavir.4KG121600, Pavir.8KG211500, Pavir.4KG267700, Pavir.3KG037200, Pavir.1NG233800, Pavir.7NG020900, Pavir.5NG344500, Pavir.4NG274700, Pavir.7NG112900, Pavir.5NG211100, Pavir.3KG242000, Pavir.9NG486500, Pavir.3KG162500, Pavir.6NG312500, Pavir.2NG495900,
Pavir.2NG316300, Pavir.9KG066500, Pavir.J193300, Pavir.9KG208800, Pavir.1NG496200, Pavir.3NG167400, Pavir.9NG149400, Pavir.5KG695500, Pavir.3NG184100, Pavir.1NG428100, Pavir.4KG120900, Pavir.5KG263300, Pavir.7NG427300, Pavir.1NG064100, Pavir.9KG050300, Pavir.2NG602100, Pavir.5NG318400, Pavir.1NG155400, Pavir.3NG070400, Pavir.3NG136100, Pavir.9NG766000, Pavir.2NG594700, Pavir.8NG113900, Pavir.7NG129500, Pavir.5KG076900,
Pavir.5NG616200, Pavir.J280100, Pavir.8KG213400, Pavir.8KG379500, Pavir.J651000, Pavir.5NG300400, Pavir.6NG162900, Pavir.8NG140400, Pavir.9KG162500, Pavir.2KG496600, Pavir.6KG381300, Pavir.7NG135600, Pavir.7NG120300, Pavir.7NG321600, Pavir.8NG109700, Pavir.2KG382500, Pavir.9KG060500, Pavir.1NG051400, Pavir.8NG193700, Pavir.3KG323100, Pavir.9NG740700, Pavir.1NG282900, Pavir.8NG036400, Pavir.9NG229000, Pavir.5KG698600,
Pavir.1NG389100, Pavir.9NG522800, Pavir.3NG149800, Pavir.9NG585200, Pavir.9NG159200, Pavir.8NG223700, Pavir.2NG112400, Pavir.9KG160600, Pavir.8NG267600, Pavir.5NG121400, Pavir.9KG642600, Pavir.9NG440400, Pavir.9KG188000, Pavir.8KG131200, Pavir.8KG362200, Pavir.5KG566600, Pavir.6KG194600, Pavir.5KG751200, Pavir.8KG288500, Pavir.6KG184500, Pavir.7KG076500, Pavir.7KG084200, Pavir.9NG609900, Pavir.9NG258400, Pavir.1KG220000,
Pavir.8NG328500, Pavir.8NG131900, Pavir.2NG220300, Pavir.2KG094400, Pavir.9NG595500, Pavir.7NG054700, Pavir.3NG142600, Pavir.5KG691000, Pavir.6NG136600, Pavir.1NG310800, Pavir.6NG198300, Pavir.3NG212700, Pavir.2NG601700, Pavir.4NG257000, Pavir.J680900, Pavir.2KG147800, Pavir.6KG102300, Pavir.9NG786800, Pavir.1KG164000, Pavir.8KG382700, Pavir.6NG045400, Pavir.9NG054300, Pavir.8KG277800, Pavir.2NG150900, Pavir.2KG145300,
Pavir.7NG438900, Pavir.5NG179900, Pavir.9NG053400, Pavir.1KG301600, Pavir.9NG171600, Pavir.9KG416300, Pavir.9NG384000, Pavir.6KG080800, Pavir.4NG086400, Pavir.9NG782900, Pavir.2KG084000, Pavir.3KG174300, Pavir.J702200, Pavir.6KG302200, Pavir.J068000, Pavir.9KG334500, Pavir.2NG008500, Pavir.4KG091500, Pavir.J742200, Pavir.9NG393600, Pavir.5NG585700, Pavir.7NG018300, Pavir.1KG325000, Pavir.J278400, Pavir.6NG222700

Regulon: Pavir.7NG239600 targets
